IMP biosynthesis via de novo pathway in Paenimyroides baculatum

Class: Purine metabolism. Proteins placed by automatic annotation (unreviewed entries).

Sub-pathway: IMP from 5-formamido-1-(5-phospho-D-ribosyl)imidazole-4-carboxamide
Step 1 of 1: IMP cyclohydrolase (EC 3.5.4.10); phosphoribosylaminoimidazolecarboxamide formyltransferase (EC 2.1.2.3). Genes: purH (F0460_06150, A0A5M6CSG6)
  IMP + H2O = 5-formamido-1-(5-phospho-D-ribosyl)imidazole-4-carboxamide [RHEA:18445]
  (6R)-10-formyltetrahydrofolate + 5-amino-1-(5-phospho-beta-D-ribosyl)imidazole-4-carboxamide = 5-formamido-1-(5-phospho-D-ribosyl)imidazole-4-carboxamide + (6S)-5,6,7,8-tetrahydrofolate [RHEA:22192]

Sub-pathway: N(1)-(5-phospho-D-ribosyl)glycinamide from 5-phospho-alpha-D-ribose 1-diphosphate
Step 2 of 2: phosphoribosylamine--glycine ligase (EC 6.3.4.13). Genes: purD (F0460_10590, A0A5M6CGF0)
  5-phospho-beta-D-ribosylamine + glycine + ATP = N(1)-(5-phospho-beta-D-ribosyl)glycinamide + ADP + phosphate + H(+) [RHEA:17453]

Sub-pathway: N(2)-formyl-N(1)-(5-phospho-D-ribosyl)glycinamide from N(1)-(5-phospho-D-ribosyl)glycinamide (10-formyl THF route)
Step 1 of 1: phosphoribosylglycinamide formyltransferase 1 (EC 2.1.2.2). Genes: purN (F0460_14550, A0A5M6CEF9)
  N(1)-(5-phospho-beta-D-ribosyl)glycinamide + (6R)-10-formyltetrahydrofolate = N(2)-formyl-N(1)-(5-phospho-beta-D-ribosyl)glycinamide + (6S)-5,6,7,8-tetrahydrofolate + H(+) [RHEA:15053]

Sub-pathway: 5-amino-1-(5-phospho-D-ribosyl)imidazole from N(2)-formyl-N(1)-(5-phospho-D-ribosyl)glycinamide
Step 1 of 2: phosphoribosylformylglycinamidine synthase (EC 6.3.5.3). Genes: purL (F0460_05165, A0A5M6CRN0)
  N(2)-formyl-N(1)-(5-phospho-beta-D-ribosyl)glycinamide + L-glutamine + ATP + H2O = 2-formamido-N(1)-(5-O-phospho-beta-D-ribosyl)acetamidine + L-glutamate + ADP + phosphate + H(+) [RHEA:17129]
Step 2 of 2: phosphoribosylformylglycinamidine cyclo-ligase (EC 6.3.3.1). Genes: F0460_14125 (A0A5M6CAI8)
  2-formamido-N(1)-(5-O-phospho-beta-D-ribosyl)acetamidine + ATP = 5-amino-1-(5-phospho-beta-D-ribosyl)imidazole + ADP + phosphate + H(+) [RHEA:23032]

Sub-pathway: 5-amino-1-(5-phospho-D-ribosyl)imidazole-4-carboxylate from 5-amino-1-(5-phospho-D-ribosyl)imidazole (N5-CAIR route)
Step 1 of 2: 5-(carboxyamino)imidazole ribonucleotide synthase (EC 6.3.4.18). Genes: purK (F0460_12270, A0A5M6CIZ3)
  5-amino-1-(5-phospho-beta-D-ribosyl)imidazole + hydrogencarbonate + ATP = 5-carboxyamino-1-(5-phospho-D-ribosyl)imidazole + ADP + phosphate + 2 H(+) [RHEA:19317]
Step 2 of 2: 5-(carboxyamino)imidazole ribonucleotide mutase (EC 5.4.99.18). Genes: purE (F0460_12275, A0A5M6CF54)
  5-carboxyamino-1-(5-phospho-D-ribosyl)imidazole + H(+) = 5-amino-1-(5-phospho-D-ribosyl)imidazole-4-carboxylate [RHEA:13193]

Sub-pathway: 5-amino-1-(5-phospho-D-ribosyl)imidazole-4-carboxamide from 5-amino-1-(5-phospho-D-ribosyl)imidazole-4-carboxylate
Step 1 of 2: phosphoribosylaminoimidazolesuccinocarboxamide synthase (EC 6.3.2.6). Genes: purC (F0460_02655, A0A5M6CQY8)
  5-amino-1-(5-phospho-D-ribosyl)imidazole-4-carboxylate + L-aspartate + ATP = (2S)-2-[5-amino-1-(5-phospho-beta-D-ribosyl)imidazole-4-carboxamido]succinate + ADP + phosphate + 2 H(+) [RHEA:22628]
Step 2 of 2: adenylosuccinate lyase (EC 4.3.2.2). Genes: purB (F0460_09945, A0A5M6CGR6)
  N(6)-(1,2-dicarboxyethyl)-AMP = fumarate + AMP [RHEA:16853]
  (2S)-2-[5-amino-1-(5-phospho-beta-D-ribosyl)imidazole-4-carboxamido]succinate = 5-amino-1-(5-phospho-beta-D-ribosyl)imidazole-4-carboxamide + fumarate [RHEA:23920]
